A KEGG organism pathway
Organism: Podarcis raffonei (Aeolian wall lizard) (Eukaryotes > Animals > Reptiles > Squamata)
Genes are placed on KEGG's reference pathway by orthology. The organism may not use every step.

## Interactions and regulation (reference wiring, genes placed by orthology)
  IL6 activates the complex of 128423246 [IL6ST]/128423686 [IL6ST] + IL6R.
  TNF activates 128404957 [TNFRSF1A] and 128419636 [TNFRSF1B].
  128423672 [CCL19] activates ACKR4 and CCR7.
  IL11 activates the complex of IL11RA + 128423246 [IL6ST]/128423686 [IL6ST].
  128405343 [IFNK] activates the complex of IFNAR2/128412980 [IFNAR2] + IFNAR1.
  128421842 [IFNG] activates the complex of IFNGR2 + IFNGR1.
  TNFSF14 activates TNFRSF14.
  FASLG activates FAS.
  TGFB1 is linked to the complex of TGFBR1 + TGFBR2/128421534 [TGFBR2] (relation type not given).
  TGFB2/128403307 [TGFB2] is linked to the complex of TGFBR1 + TGFBR2/128421534 [TGFBR2] (relation type not given).
  TGFB3 is linked to the complex of TGFBR1 + TGFBR2/128421534 [TGFBR2] and the complex of ACVRL1 + TGFBR2/128421534 [TGFBR2] (relation type not given).
  GDF15 is linked to TGFBR2/128421534 [TGFBR2] (relation type not given).
  BMP2/128405906 [BMP2] activates the complex of BMPR1A + ACVR2A, the complex of BMPR1A + ACVR2B, the complex of BMPR1A + BMPR2, the complex of ACVR2A + BMPR1B, the complex of BMPR1B + ACVR2B and the complex of BMPR2 + BMPR1B.
  BMP4/128418286 [BMP4] activates the complex of BMPR1A + ACVR2A, the complex of BMPR1A + ACVR2B, the complex of BMPR1A + BMPR2, the complex of ACVR2A + BMPR1B, the complex of BMPR1B + ACVR2B and the complex of BMPR2 + BMPR1B.
  GDF5 activates the complex of BMPR1A + ACVR2A, the complex of BMPR1A + ACVR2B, the complex of BMPR1A + BMPR2, the complex of ACVR2A + BMPR1B, the complex of BMPR1B + ACVR2B and the complex of BMPR2 + BMPR1B.
  GDF6 activates the complex of BMPR1A + ACVR2A, the complex of BMPR1A + ACVR2B, the complex of BMPR1A + BMPR2, the complex of ACVR2A + BMPR1B, the complex of BMPR1B + ACVR2B and the complex of BMPR2 + BMPR1B.
  128402783 [CCL22] activates CCR4.
  128421509 [CXCL11] activates CXCR3/128418289 [CXCR3].
  IL15 activates the complex of 128421833 [IL15RA] + IL2RG + IL2RB.
  EBI3 activates 128423246 [IL6ST]/128423686 [IL6ST].
  IL1B activates the complex of IL1RAP + 128411795 [IL1R1]/128411796 [IL1R1] and IL1R2.
  128419974 [IL1RN] activates IL1R2.
  128419974 [IL1RN] inhibits the complex of IL1RAP + 128411795 [IL1R1]/128411796 [IL1R1].
  128403151 [IL36RN] activates IL1RAP.
  TNFSF10 activates 128402596 [TNFRSF10A_B]/128416205 [TNFRSF10A_B].
  GDF2 is linked to the complex of ACVRL1 + ACVR2A and the complex of ACVRL1 + BMPR2 (relation type not given).
  BMP10 is linked to the complex of ACVRL1 + ACVR2A and the complex of ACVRL1 + BMPR2 (relation type not given).
  INHA is linked to ACVR2A and ACVR2B (relation type not given).
  BMP3 is linked to ACVR2B (relation type not given).
  GDF7 activates the complex of BMPR1A + ACVR2A, the complex of BMPR1A + ACVR2B, the complex of BMPR1A + BMPR2, the complex of ACVR2A + BMPR1B, the complex of BMPR1B + ACVR2B and the complex of BMPR2 + BMPR1B.
  128421485 [CXCL13] activates CXCR3/128418289 [CXCR3] and CXCR5.
  CXCL12 activates CXCR4 and ACKR3.
  128400482 [CXCL16] activates CXCR6.
  CLCF1 activates the complex of CNTFR + LIFR + 128423246 [IL6ST]/128423686 [IL6ST].
  CNTF activates the complex of CNTFR + LIFR + 128423246 [IL6ST]/128423686 [IL6ST].
  CTF1/128399966 [CTF2] activates the complex of LIFR + 128423246 [IL6ST]/128423686 [IL6ST].
  LIF/128404285 [LIF] activates the complex of LIFR + 128423246 [IL6ST]/128423686 [IL6ST].
  128402872 [IL36G] activates IL1RAP.
  128402852 [IL18] activates the complex of IL18RAP + IL18R1.
  EDA activates EDAR.
  EDA activates EDA2R.
  NGF activates NGFR/128423867 [NGFR].
  GDF11 is linked to the complex of TGFBR1 + ACVR2A, the complex of TGFBR1 + ACVR2B, the complex of ACVR1B + ACVR2A and the complex of ACVR1B + ACVR2B (relation type not given).
  TNFSF11 activates TNFRSF11B and TNFRSF11A.
  TNFSF12 activates TNFRSF12A.
  TNFSF8 activates TNFRSF8.
  INHBA is linked to the complex of ACVR1B + ACVR2A and the complex of ACVR1B + ACVR2B (relation type not given).
  INHBB is linked to the complex of ACVR1B + ACVR2A, the complex of ACVR1B + ACVR2B, the complex of ACVR1C + ACVR2A and the complex of ACVR1C + ACVR2B (relation type not given).
  GDF1 is linked to the complex of ACVR1B + ACVR2A, the complex of ACVR1B + ACVR2B, the complex of ACVR1C + ACVR2A and the complex of ACVR1C + ACVR2B (relation type not given).
  NODAL is linked to the complex of ACVR1B + ACVR2A, the complex of ACVR1B + ACVR2B, the complex of ACVR1C + ACVR2A and the complex of ACVR1C + ACVR2B (relation type not given).
  MSTN activates the complex of TGFBR1 + ACVR2B and the complex of ACVR1B + ACVR2B.
  BMP5 activates the complex of ACVR2A + ACVR1, the complex of ACVR1 + ACVR2B, the complex of BMPR2 + ACVR1, the complex of BMPR1A + ACVR2A, the complex of BMPR1A + ACVR2B, the complex of BMPR1A + BMPR2, the complex of BMPR1B + ACVR2A, the complex of BMPR1B + ACVR2B and the complex of BMPR2 + BMPR1B.
  BMP6 activates the complex of ACVR2A + ACVR1, the complex of ACVR1 + ACVR2B, the complex of BMPR2 + ACVR1, the complex of BMPR1A + ACVR2A, the complex of BMPR1A + ACVR2B, the complex of BMPR1A + BMPR2, the complex of BMPR1B + ACVR2A, the complex of BMPR1B + ACVR2B and the complex of BMPR2 + BMPR1B.
  BMP7 activates the complex of ACVR2A + ACVR1, the complex of ACVR1 + ACVR2B, the complex of BMPR2 + ACVR1, the complex of BMPR1A + ACVR2A, the complex of BMPR1A + ACVR2B, the complex of BMPR1A + BMPR2, the complex of BMPR1B + ACVR2A, the complex of BMPR1B + ACVR2B and the complex of BMPR2 + BMPR1B.
  128418894 [BMP8] activates the complex of ACVR2A + ACVR1, the complex of ACVR1 + ACVR2B, the complex of BMPR2 + ACVR1, the complex of BMPR1A + ACVR2A, the complex of BMPR1A + ACVR2B, the complex of BMPR1A + BMPR2, the complex of BMPR1B + ACVR2A, the complex of BMPR1B + ACVR2B and the complex of BMPR2 + BMPR1B.
  128412795 [XCL] activates XCR1.
  IL10 activates the complex of IL10RB + IL10RA.
  128410981 [IL17F] activates the complex of IL17RA + IL17RC.
  IL17B activates IL17RB.
  IL17C activates IL17RE.
  CD40LG activates CD40.
  TNFSF18 activates 128419741 [TNFRSF18].
  GDF9 is linked to the complex of ACVR1B + BMPR2 (relation type not given).
  CCL28 activates CCR10.
  CCL20 activates CCR6.
  EPO activates EPOR.
  128400600 [GH] activates GHR.
  PRL/128422484 [PRL] activates PRLR.
  THPO activates MPL.
  128416138 [IL20] activates the complex of 128410576 [IL20RA] + IL20RB and the complex of IL22RA1 + IL20RB.
  128416756 [IL24] activates the complex of 128410576 [IL20RA] + IL20RB and the complex of IL22RA1 + IL20RB.
  IL22 activates the complex of IL10RB + IL22RA1.
  IL16 activates 128405257 [CD4].
  TNFSF13 activates TNFRSF13B.
  TNFSF13B activates TNFRSF13B.
  AMH is linked to the complex of ACVR1 + AMHR2 and the complex of BMPR1A + AMHR2 (relation type not given).
  128400129 [CSF3] activates CSF3R.
  LEP activates LEPR.
  CSF1 activates CSF1R.

## Genes
  NGF (128416221): nerve growth factor, beta [K02582]
  NGFR (128400837): tumor necrosis factor receptor superfamily member 16 [K02583]
  128423867: tumor necrosis factor receptor superfamily member 16-like isoform X1 [K02583]
  TNF (128409138): tumor necrosis factor superfamily, member 2 [K03156]
  128404957: tumor necrosis factor receptor superfamily member 1A-like [K03158]
  CD40 (128415498): tumor necrosis factor receptor superfamily member 5 [K03160]
  CD40LG (128406181): CD40 ligand [K03161]
  CCR4 (128424335): C-C chemokine receptor type 4 [K04179]
  128424054: C-C chemokine receptor type 5-like [K04180]
  128424183: C-C chemokine receptor type 5-like isoform X1 [K04180]
  128424259: C-C chemokine receptor type 5-like [K04180]
  128424325: C-C chemokine receptor type 5-like [K04180]
  128424394: C-C chemokine receptor type 5-like [K04180]
  128424398: C-C chemokine receptor type 5-like [K04180]
  CCR6 (128410751): C-C chemokine receptor type 6 [K04181]
  CCR7 (128400404): C-C chemokine receptor type 7 isoform X1 [K04182]
  CCR10 (128400121): C-C chemokine receptor type 10 [K04185]
  ACKR4 (128398344): atypical chemokine receptor 4 [K04186]
  CXCR3 (128418288): C-X-C chemokine receptor type 3 [K04188]
  128418289: C-X-C chemokine receptor type 3-2-like [K04188]
  CXCR4 (128422097): C-X-C chemokine receptor type 4 [K04189]
  CXCR5 (128402739): C-X-C chemokine receptor type 5 [K04190]
  CXCR6 (128424053): C-X-C chemokine receptor type 6 isoform X1 [K04191]
  128424336: CX3C chemokine receptor 1-like [K04192]
  XCR1 (128424057): chemokine XC receptor 1 [K04193]
  ACKR3 (128400532): atypical chemokine receptor 3 [K04304]
  128411795: interleukin-1 receptor type 1-like [K04386]
  128411796: interleukin-1 receptor-like 2 [K04386]
  IL1R2 (128411793): interleukin-1 receptor type 2 [K04387]
  TGFBR2 (128398429): TGF-beta receptor type-2 [K04388; EC 2.7.11.30]
  128421534: TGF-beta receptor type-2-like isoform X1 [K04388; EC 2.7.11.30]
  FASLG (128415181): tumor necrosis factor ligand superfamily member 6 [K04389]
  FAS (128414019): tumor necrosis factor receptor superfamily member 6 [K04390]
  IL1B (128418163): interleukin 1 beta [K04519]
  BMP4 (128413754): bone morphogenetic protein 4 [K04662]
  128418286: bone morphogenetic protein 4 [K04662]
  BMP5 (128410212): bone morphogenetic protein 5 [K04663]
  GDF5 (128416277): growth differentiation factor 5 [K04664]
  AMH (128405648): anti-mullerian hormone [K04665]
  NODAL (128402506): nodal [K04666]
  INHBA (128424121): inhibin beta A chain [K04667]
  ACVR2A (128422357): activin receptor type-2A isoform X1 [K04670; EC 2.7.11.30]
  BMPR2 (128400143): bone morphogenetic protein receptor type-2 [K04671; EC 2.7.11.30]
  AMHR2 (128406712): anti-Muellerian hormone type-2 receptor isoform X1 [K04672; EC 2.7.11.30]
  BMPR1A (128413839): bone morphogenetic protein receptor type-1A [K04673; EC 2.7.11.30]
  TGFBR1 (128399335): TGF-beta receptor type-1 [K04674; EC 2.7.11.30]
  ACVR1 (128422821): activin receptor type-1 isoform X1 [K04675; EC 2.7.11.30]
  128421842: interferon gamma [K04687]
  TNFSF10 (128414776): tumor necrosis factor ligand superfamily member 10 [K04721]
  128402596: tumor necrosis factor receptor superfamily member 10B-like [K04722]
  128416205: tumor necrosis factor receptor superfamily member 10D-like isoform X1 [K04722]
  IL1RAP (128414909): interleukin 1 receptor accessory protein [K04723]
  CSF2RB (128422487): cytokine receptor common subunit beta isoform X1 [K04738]
  128402829: C-X-C chemokine receptor type 1-like [K05050]
  128402840: C-X-C chemokine receptor type 1-like [K05050]
  128420662: C-X-C chemokine receptor type 1-like [K05050]
  IL6R (128403731): LOW QUALITY PROTEIN: interleukin-6 receptor subunit alpha [K05055]
  IL11RA (128423183): interleukin 11 receptor alpha [K05056]
  OSMR (128423371): oncostatin M receptor [K05057]
  LIFR (128423657): leukemia inhibitory factor receptor [K05058]
  CNTFR (128423184): ciliary neurotrophic factor receptor [K05059]
  128423246: interleukin-6 receptor subunit beta-like [K05060]
  128423686: LOW QUALITY PROTEIN: interleukin-6 receptor subunit beta-like [K05060]
  CSF3R (128418939): granulocyte colony-stimulating factor receptor isoform X1 [K05061]
  LEPR (128415638): leptin receptor [K05062]
  IL12RB2 (128415632): interleukin 12 receptor beta-2 [K05064]
  IL23R (128415121): interleukin 23 receptor [K05065]
  128412401: granulocyte-macrophage colony-stimulating factor receptor subunit alpha-like [K05066]
  128413247: granulocyte-macrophage colony-stimulating factor receptor subunit alpha-like isoform X1 [K05066]
  IL2RA (128422514): interleukin-2 receptor subunit alpha [K05068]
  IL2RB (128422417): interleukin-2 receptor subunit beta [K05069]
  IL2RG (128406648): cytokine receptor common subunit gamma [K05070]
  IL7R (128423354): interleukin-7 receptor subunit alpha [K05072]
  128401945: interleukin-9 receptor-like [K05073]
  128421833: uncharacterized protein LOC128421833 [K05074]
  IL21R (128401356): interleukin-21 receptor isoform X1 [K05075]
  128399501: interleukin-13 receptor subunit alpha-1-like [K05076]
  IL13RA1 (128406868): interleukin-13 receptor subunit alpha-1 [K05076]
  CRLF2 (128412379): thymic stromal-derived lymphopoietin receptor [K05078]
  EPOR (128404946): erythropoietin receptor [K05079]
  GHR (128423100): growth hormone receptor [K05080]
  PRLR (128423481): prolactin receptor [K05081]
  MPL (128415912): thrombopoietin receptor isoform X1 [K05082]
  CSF1R (128407954): macrophage colony-stimulating factor 1 receptor [K05090; EC 2.7.10.1]
  IFNAR1 (128412981): interferon receptor 1 [K05130]
  128412980: interferon receptor 2 [K05131]
  IFNAR2 (128412982): interferon receptor 2 [K05131]
  IFNGR1 (128410577): interferon gamma receptor 1 [K05132]
  IFNGR2 (128412985): interferon gamma receptor 2 [K05133]
  IL10RA (128402748): interleukin-10 receptor subunit alpha [K05134]
  IL10RB (128412984): interleukin-10 receptor subunit beta isoform X1 [K05135]
  128410576: interleukin 20 receptor alpha [K05136]
  IL20RB (128418593): interleukin 20 receptor beta [K05137]
  IL22RA1 (128418760): interleukin 22 receptor alpha 1 [K05138]
  IFNLR1 (128418759): interferon lambda receptor 1 [K05140]
  128419636: tumor necrosis factor receptor superfamily member 1B-like [K05141]
  TNFRSF8 (128420338): tumor necrosis factor receptor superfamily member 8 [K05145]
  TNFRSF9 (128419595): tumor necrosis factor receptor superfamily member 9 [K05146]
  TNFRSF11A (128417863): tumor necrosis factor receptor superfamily member 11A [K05147]
  TNFRSF11B (128417123): tumor necrosis factor receptor superfamily member 11B [K05148]
  TNFRSF12A (128400931): tumor necrosis factor receptor superfamily member 12A [K05149]
  TNFRSF13B (128401904): tumor necrosis factor receptor superfamily member 13B [K05150]
  TNFRSF14 (128419678): tumor necrosis factor receptor superfamily member 14 isoform X1 [K05152]
  128419741: tumor necrosis factor receptor superfamily member 18-like [K05154]
  TNFRSF19 (128412667): tumor necrosis factor receptor superfamily member 19 [K05155]
  RELT (128412461): tumor necrosis factor receptor superfamily member 19-like [K05156]
  TNFRSF21 (128409842): tumor necrosis factor receptor superfamily member 21 [K05157]
  EDAR (128411831): tumor necrosis factor receptor superfamily member EDAR [K05162]
  EDA2R (128406608): tumor necrosis factor receptor superfamily member 27 [K05163]
  IL17RA (128422169): interleukin-17 receptor A [K05164]
  IL17RB (128408311): interleukin 17 receptor B [K05165]
  IL17RC (128408556): interleukin 17 receptor C [K05166]
  IL17RE (128408557): interleukin 17 receptor E [K05168]
  IL33R (128411797): interleukin 1 receptor-like 1 [K05171]
  IL18R1 (128411798): interleukin-18 receptor 1 [K05173]
  IL18RAP (128412403): interleukin-18 receptor accessory protein [K05174]
  IL6 (128424368): interleukin 6 [K05405]
  IL11 (128400431): interleukin 11 [K05417]
  LIF (128404073): leukemia inhibitory factor [K05419]
  128404285: leukemia inhibitory factor [K05419]
  CNTF (128418349): ciliary neurotrophic factor [K05420]
  CLCF1 (128419292): cardiotrophin-like cytokine factor 1 [K05421]
  128400129: granulocyte colony-stimulating factor [K05423]
  LEP (128422359): leptin [K05424]
  IL15 (128421066): interleukin 15 [K05433]
  EPO (128399588): erythropoietin [K05437]
  128400600: growth hormone [K05438]
  PRL (128417720): prolactin [K05439]
  128422484: prolactin [K05439]
  128405343: interferon kappa [K05441]
  IL10 (128416137): interleukin 10 [K05443]
  IL22 (128421922): interleukin 22 [K05445]
  CSF1 (128415943): macrophage colony-stimulating factor 1 [K05453]
  TNFSF8 (128406692): tumor necrosis factor ligand superfamily member 8 [K05471]
  TNFSF11 (128417981): tumor necrosis factor ligand superfamily member 11 [K05473]
  TNFSF12 (128400086): tumor necrosis factor ligand superfamily member 12 [K05474]
  TNFSF13 (128400090): tumor necrosis factor ligand superfamily member 13 [K05475]
  TNFSF13B (128401003): tumor necrosis factor ligand superfamily member 13B [K05476]
  TNFSF14 (128405213): tumor necrosis factor ligand superfamily member 14 [K05477]
  TNFSF15 (128406556): tumor necrosis factor ligand superfamily member 15 [K05478]
  TNFSF18 (128415179): tumor necrosis factor ligand superfamily member 18 [K05479]
  EDA (128406643): ectodysplasin-A [K05480]
  128419974: interleukin-1 receptor antagonist protein-like isoform X1 [K05481]
  128402852: interleukin 18 [K05482]
  128403151: interleukin 36 receptor antagonist protein [K05483]
  128402872: interleukin 36 gamma [K05487]
  IL17B (128407777): interleukin 17B [K05490]
  IL17C (128420311): interleukin 17C [K05491]
  IL17D (128412651): interleukin 17D [K05492]
  128410981: interleukin 17F [K05494]
  GDF1 (128405888): growth differentiation factor 1 [K05495]
  BMP3 (128421453): bone morphogenetic protein 3 [K05496]
  MSTN (128399096): growth differentiation factor 8 [K05497]
  INHA (128419700): inhibin, alpha [K05500]
  GDF2 (128413657): growth differentiation factor 2 [K05503]
  GDF15 (128405578): growth differentiation factor 15 [K05504]
  128412795: C motif chemokine [K05507]
  128423672: C-C motif chemokine 19 [K05512]
  CCL28 (128423593): C-C motif chemokine 28 [K05513]
  128405257: T-cell surface glycoprotein CD4-like isoform X1 [K06454]
  THPO (128414833): thrombopoietin [K06854]
  CXCL12 (128413647): C-X-C motif chemokine 12 [K10031]
  128421485: C-X-C motif chemokine 10-like [K10032]
  CXCL14 (128407893): C-X-C motif chemokine 14 [K10033]
  128400482: C-X-C motif chemokine 16 [K10035]
  128421509: C-X-C motif chemokine 11 [K12672]
  TGFB1 (128418274): transforming growth factor beta-1 [K13375]
  128403307: transforming growth factor beta-2 [K13376]
  TGFB2 (128411119): transforming growth factor beta-2 [K13376]
  TGFB3 (128408860): transforming growth factor beta-3 [K13377]
  ACVR1B (128407092): activin receptor type-1B isoform X1 [K13567; EC 2.7.11.30]
  ACVR1C (128422829): activin receptor type-1C [K13568; EC 2.7.11.30]
  BMPR1B (128421351): bone morphogenetic protein receptor type-1B isoform X1 [K13578; EC 2.7.11.30]
  ACVRL1 (128407093): serine\/threonine-protein kinase receptor R3 [K13594; EC 2.7.11.30]
  ACVR2B (128424083): activin receptor type-2B [K13596; EC 2.7.11.30]
  CCL20 (128414595): C-C motif chemokine 20 [K14625]
  BMP6 (128417791): bone morphogenetic protein 6 [K16620]
  BMP7 (128416492): bone morphogenetic protein 7 [K16621]
  128418894: bone morphogenetic protein 8 [K16622]
  GDF6 (128417218): growth differentiation factor 6 [K20012]
  GDF7 (128410117): growth differentiation factor 7 [K20013]
  128402778: C-C motif chemokine 14 [K21092]
  128402783: C-C motif chemokine 22 [K21095]
  128405906: bone morphogenetic protein 2 [K21283]
  BMP2 (128410049): bone morphogenetic protein 2 [K21283]
  IL16 (128401386): interleukin 16 [K22628]
  IL31RA (128423247): interleukin 31 receptor subunit alpha [K22630]
  128416138: interleukin 20 [K22667]
  128416756: interleukin 24 [K22668]
  BMP10 (128420015): bone morphogenetic protein 10 [K22670]
  GDF9 (128407847): growth differentiation factor 9 [K22673]
  GDF11 (128407196): growth differentiation factor 11 [K22679]
  INHBB (128421014): inhibin beta B chain [K22687]
  INHBE (128404750): inhibin beta E chain [K22689]
  128399966: cardiotrophin 2 [K24382]
  CTF1 (128400192): cardiotrophin 2 [K24382]
  EBI3 (128405731): interleukin 27 subunit beta [K24476]
  RELL2 (128418014): RELT-like protein [K26541]
  RELL1 (128421368): RELT-like protein [K26541]

This pathway is Cytokine-cytokine receptor interaction - Podarcis raffonei (Aeolian wall lizard).
KEGG pathway praf04060
Class: Environmental Information Processing > Signaling molecules and interaction
